Unassigned in Anaerostipes hadrus ERR2221199
Subsystem of AGORA2 Anaerostipes hadrus ERR2221199, a genome-scale metabolic model of Anaerostipes hadrus ERR2221199, version 2.01. It holds 3 reactions and 2 genes.

1. ATP:(R)-Glycerate 3-Phosphotransferase Ec:2.7.1.31
   ATP + D-glycerate → 3-Phospho-D-glycerate + ADP + H+  (cytosol)
   Genes: ERR2221199.contigs.RAST.CDS.2634

2. Isocitrate:NADP+ Oxidoreductase (Decarboxylating) Ec:1.1.1.42
   Isocitrate + NADP+ ⇌ oxalatosuccinate(3-) + H+ + NADPH  (cytosol)
   Genes: ERR2221199.contigs.RAST.CDS.1098

3. Oxalosuccinate:NADP+ Oxidoreductase (Decarboxylating) Ec:1.1.1.42
   oxalatosuccinate(3-) + H+ → 2-Oxoglutarate + CO2  (cytosol)
   Genes: ERR2221199.contigs.RAST.CDS.1098